Pathway: Cell cycle - Caulobacter - Rickettsia sp. MEAM1 (Bemisia tabaci)
KEGG pathway ric04112
Organism: Rickettsia sp. MEAM1 (Bemisia tabaci) (Prokaryotes > Bacteria > Alphaproteobacteria > Rickettsia)
Projected from a reference pathway through KEGG orthologs, so not all of it need apply to this organism.
Only part of this genome's gene assignments is listed here.
Class: Cellular Processes > Cell growth and death

Cell cycle progression of Caulobacter crescentus is implemented by an elaborate transcriptional regulatory network. During the life cycle, Caulobacter divides asymmetrically producing two distinct cell types with specialized development programs. The sessile stalked cell immediately initiates a new round of division cycle, whereas the motile swarmer cell remains in the G1 phase for a defined interval before differentiating into the stalked cell and entering into the S phase. The division process is centered around three master regulator proteins, DnaA, GcrA, and CtrA. DnaA and GcrA together drive the synthesis of proteins needed to complete DNA replication. CtrA controls the transcription of a diverse group of genes, which are required for essential morphological, metabolic, and cell cycle events.

Interactions and regulation (reference wiring, genes placed by orthology):
- Key: -> activation, -| inhibition, => induced expression, =| repressed expression, --- binding, -+- dissociation, ..> indirect effect, -/- lost interaction, ... state change.
- BA173_04410 [pleC] -> BA173_00510 [pleD]/BA173_06285 [pleD] (phosphorylation)

Genes:
- BA173_01285: endopeptidase La [K01338; EC 3.4.21.53]
- BA173_01875: ATP-dependent Clp endopeptidase, proteolytic subunit ClpP [K01358; EC 3.4.21.92]
- BA173_05810: replicative DNA helicase [K02314; EC 5.6.2.3]
- BA173_00510: hypothetical protein [K02488; EC 2.7.7.65]
- BA173_06285: PleD family two-component system response regulator [K02488; EC 2.7.7.65]
- BA173_05925: undecaprenyldiphospho-muramoylpentapeptide beta-N-acetylglucosaminyltransferase [K02563; EC 2.4.1.227]
- BA173_05920: cell division protein FtsW [K03588; EC 2.4.99.28]
- BA173_04410: two-component sensor histidine kinase [K07716; EC 2.7.13.3]
- BA173_05070: RIP metalloprotease RseP [K11749; EC 3.4.24.-]
